One subsystem of 2490857.3 (emmamglass/ProbioticsAndWomensHealth), a genome-scale metabolic model of Lautropia dentalis: 17 reactions and 25 genes.
The model file names no subsystems; reactions are grouped by the subsystem or pathway that their identifiers have in BiGG, VMH, KEGG or MetaCyc, so a group may be only a fragment of its pathway.
The model names genes by KEGG entries, such as lmir:NCTC12852_01391. These are probably homologs, not this organism's own genes.

- H2O + NAD -> Nicotinamide ribonucleotide + AMP + 2 H+ in the cytosol. NAD diphosphatase (EC 3.6.1.22, 3.6.1.9), encoded by lmir:NCTC12852_01391 or asj:AsACE_CH00892 or vsp:VS_2960.
- ATP + Nicotinamide ribonucleotide <-> NAD + PPi in the cytosol. Atp:Nicotinamide-Nucleotide Adenylyltransferase, Nucleus (EC 2.7.7.1, 2.7.7.18), encoded by gdj:Gdia_1083 or lmir:NCTC12852_01139.
- H2O + Nicotinamide ribonucleotide <-> N-Ribosylnicotinamide + Phosphate in the cytosol. Nicotinamide ribonucleotide phosphohydrolase (EC 3.1.3.5), encoded by acel:acsn021_34180 or lmir:NCTC12852_02141 or lmir:NCTC12852_01732 or fpla:A4U99_16375.
- H2O + Nicotinamide ribonucleotide <-> NH3 + Nicotinate ribonucleotide in the cytosol. Nicotinamide-D-ribonucleotide amidohydrolase (EC 3.5.1.42), encoded by lmir:NCTC12852_02570.
- Deamido-NAD + H2O <-> AMP + Nicotinate ribonucleotide + 2 H+ in the cytosol. Deamino-NAD+ nucleotidohydrolase (EC 3.6.1.22, 3.6.1.9), encoded by lmir:NCTC12852_01391 or asj:AsACE_CH00892 or vsp:VS_2960.
- ATP + Nicotinate ribonucleotide -> PPi + Deamido-NAD in the cytosol. Atp:Nicotinamide-Nucleotide Adenylyltransferase, Nucleus (EC 2.7.7.1, 2.7.7.18), encoded by gdj:Gdia_1083 or lmir:NCTC12852_01139.
- H2O + ATP + L-Glutamine + Deamido-NAD -> NAD + PPi + AMP + L-Glutamate + 2 H+ in the cytosol. Nad(+) Synthase (Glutamine-Hydrolysing) (EC 6.3.5.1), encoded by lhk:LHK_01269 or lmir:NCTC12852_01601.
- H2O + Nicotinate ribonucleotide -> Nicotinate D-ribonucleoside + Phosphate in the cytosol. Nicotinate D-ribonucleotide phosphohydrolase (EC 3.1.3.5), encoded by acel:acsn021_34180 or lmir:NCTC12852_02141 or lmir:NCTC12852_01732 or fpla:A4U99_16375.
- PPi + Nicotinate ribonucleotide <-> PRPP + Niacin in the cytosol. Nicotinate Phosphoribosyltransferase (EC 2.4.2.11), encoded by lmir:NCTC12852_02180 or aaxa:NCTC10138_01451.
- Nicotinamide + H2O <-> Niacin + NH3 in the cytosol. Nicotinamidase (EC 3.5.1.19, 3.5.1.4), encoded by lmir:NCTC12852_01815.
- 2 Ferricytochrome + H2O + Niacin <-> 2 Ferrocytochrome + 6-Hydroxynicotinate + 2 H+ in the cytosol. nicotinate:cytochrome 6-oxidoreductase (hydroxylating) (EC 1.17.2.1), encoded by adt:APT56_16380.
- H2O + Nicotinamide ribonucleotide <-> H+ + Nicotinamide + alpha-D-Ribose 5-phosphate in the cytosol. Nicotinamide D-Ribonucleotide Phosphoribohydrolase (EC 3.2.2.14), no gene assigned.
- ATP + NAD <-> NADP + ADP + H+ in the cytosol. Rxnbwi-19.X (EC 2.7.1.23), encoded by reh:H16_B0143 or lmir:NCTC12852_02205.
- NAD + NADPH <-> NADH + NADP in the cytosol. Nad(P)(+) Transhydrogenase (B-Specific) (EC 1.6.1.1, 1.6.1.2, 1.6.1.3), encoded by lmir:NCTC12852_00999 or lmir:NCTC12852_00997 or lmir:NCTC12852_00998.
- 4-(6-Hydroxypyridin-3-yl)-4-oxobutanoate + H2O <-> 4-Oxobutanoate + 2,5-Dihydroxypyridine in the cytosol. 6-hydroxy-3-succinoylpyridine hydrolase (EC 3.7.1.-), encoded by ppuh:B479_02405.
- O2 + L-Aspartate -> H2O2 + Iminoaspartate in the cytosol. L-Aspartate Oxidase (EC 1.4.3.16), encoded by lmir:NCTC12852_01019.
- Iminoaspartate + Glycerone-phosphate -> 2 H2O + Phosphate + H+ + Quinolinate in the cytosol. Quinolinate Synthase (EC 2.5.1.72), encoded by lmir:NCTC12852_01020 or saga:M5M_19155.

Genes: lmir:NCTC12852_01391, asj:AsACE_CH00892, vsp:VS_2960, reh:H16_B0143, lmir:NCTC12852_02205, gdj:Gdia_1083, lmir:NCTC12852_01139, acel:acsn021_34180, lmir:NCTC12852_02141, lmir:NCTC12852_01732, fpla:A4U99_16375, lmir:NCTC12852_02570, lmir:NCTC12852_01815, lmir:NCTC12852_01020, saga:M5M_19155, lmir:NCTC12852_00999, lmir:NCTC12852_00997, lmir:NCTC12852_00998, ppuh:B479_02405, adt:APT56_16380, lhk:LHK_01269, lmir:NCTC12852_01601, lmir:NCTC12852_02180, aaxa:NCTC10138_01451, lmir:NCTC12852_01019

Subsystem: Nicotinate and nicotinamide metabolism